Organism: Alsobacter soli. Proteins placed by automatic annotation (unreviewed entries).

Sub-pathway: (R)-pantoate from 3-methyl-2-oxobutanoate
Step 2 of 2: 2-dehydropantoate 2-reductase (EC 1.1.1.169). Genes: SLNSH_22165 (A0A2T1HMF8), SLNSH_19880 (A0A2T1HNI4)
  (R)-pantoate + NADP(+) = 2-dehydropantoate + NADPH + H(+) [RHEA:16233]

Pathway: (R)-pantothenate biosynthesis (cofactor biosynthesis) in Alsobacter soli.
